Pathway: Bacterial secretion system - Fervidobacterium riparium
KEGG pathway frr03070
Organism: Fervidobacterium riparium (Prokaryotes > Bacteria > Thermotogota > Fervidobacterium)
The steps and any description are KEGG's general ones. This genome's genes are matched to them by orthology.
Class: Environmental Information Processing > Membrane transport

Gram-negative bacteria secrete a wide range of proteins whose functions include biogenesis of organelles, such as pilli and flagella, nutrient acquisition, virulence, and efflux of drugs and other toxins. Six distinct secretion systems have been shown to mediate protein export through the inner and outer membranes of Gram-negative bacteria. These pathways are highly conserved throughout the Gram-negative bacterial species. In Gram-positive bacteria, secreted proteins are commonly translocated across the single membrane by the Sec pathway or the two-arginine (Tat) pathway.

Genes:
  IB67_02895: preprotein translocase subunit SecD [K03072]
  IB67_02890: preprotein translocase subunit SecF [K03074]
  IB67_08520: preprotein translocase subunit SecE [K03073]
  IB67_00810: preprotein translocase subunit SecG [K03075]
  IB67_07430: preprotein translocase subunit SecY [K03076]
  IB67_02900: membrane protein [K03210]
  IB67_08165: membrane protein insertase YidC [K03217]
  IB67_03410: preprotein translocase subunit SecA [K03070; EC 7.4.2.8]
  IB67_00125: cell division protein FtsY [K03110]
  IB67_04805: signal recognition particle [K03106; EC 3.6.5.4]
